DNA damage response > mismatch repair (MMR) > MLH1-PMS1 heterodimer > component MLH1
Solanum lycopersicum, MapMan bin assignment (PLAZA 5.0)

Identifier: 14.7.2.1
Parent bin: DNA damage response > mismatch repair (MMR) > MLH1-PMS1 heterodimer

Genes assigned to this bin (1):
- MLH1 (MLH1 protein)
